Lipid metabolism > glycerolipid biosynthesis > phosphatidylethanolamine > extramitochondrial phosphatidylserine decarboxylation pathway
Carpinus fangiana, MapMan bin assignment (PLAZA 5.0)

Identifier: 5.2.4.2
Parent bin: Lipid metabolism > glycerolipid biosynthesis > phosphatidylethanolamine
Child terms with annotated genes: Lipid metabolism > glycerolipid biosynthesis > phosphatidylethanolamine > extramitochondrial phosphatidylserine decarboxylation pathway > phosphatidylserine decarboxylase (1)

Lipid metabolism > glycerolipid biosynthesis > phosphatidylethanolamine > extramitochondrial phosphatidylserine decarboxylation pathway > phosphatidylserine decarboxylase (1):
- Cfa005564
